Organism: Davidia involucrata
Source: MapMan bin assignment (PLAZA 5.0)

Genes assigned to this bin (9):
Dinv06445, Dinv23376, Dinv36439, Dinv07811, Dinv27910, Dinv37989, Dinv32738, Dinv30447, Dinv05958

MapMan bin: RNA biosynthesis > transcriptional regulation > Homeobox  transcription factor superfamily > transcription factor (HD-ZIP III)
Identifier: 15.5.3.2
Parent bin: RNA biosynthesis > transcriptional regulation > Homeobox  transcription factor superfamily
